Organism: Magnolia biondii
Source: MapMan bin assignment (PLAZA 5.0)

Genes assigned to this bin (2):
- MBI08_g09139_MAGBIO
- MBI11_g22741_MAGBIO

MapMan bin: Cell cycle organisation > cell cycle control > cyclin-dependent regulation > cyclin-dependent protein kinase complex > catalytic component CDKG
Identifier: 13.1.1.2.7
Parent bin: Cell cycle organisation > cell cycle control > cyclin-dependent regulation > cyclin-dependent protein kinase complex
